# Vesicle trafficking > post-Golgi trafficking > vesicle tethering > RAB-GTPase activation

Organism: Schrenkiella parvula
Source: MapMan bin assignment (PLAZA 5.0)

Vesicle trafficking > post-Golgi trafficking > vesicle tethering > RAB-GTPase activation > RAB-GTPase-activating protein (RAB-GAP) (23):
- Sp4g13230
- Sp1g03670
- Sp4g25580
- Sp6g16720
- Sp5g12720
- Sp3g32610
- Sp3g06810
- Sp6g15710
- Sp6g18940
- Sp5g07400
- Sp2g22940
- Sp7g00190
- Sp7g25070
- Sp4g21600
- Sp3g33660
- Sp7g11510
- Sp4g19610
- SpUn0018_0070
- Sp7g27760
- Sp6g14780
- Sp7g26530
- Sp6g28180
- Sp5g03580

Identifier: 22.3.4.2
Parent bin: Vesicle trafficking > post-Golgi trafficking > vesicle tethering
Child terms with annotated genes: Vesicle trafficking > post-Golgi trafficking > vesicle tethering > RAB-GTPase activation > RAB-GTPase-activating protein (RAB-GAP) (23)
